A KEGG organism pathway
Organism: Tsukamurella pulmonis (Prokaryotes > Bacteria > Actinomycetota > Tsukamurella)
Projected from a reference pathway through KEGG orthologs, so not all of it need apply to this organism.

Reactions:
  Urea => CO2. Urea + H2O <=> CO2 + 2 Ammonia (R00131, EC 3.5.1.5). Catalysed by urease subunit alpha: ureC (TPB0596_29990); urease subunit beta: ureB (TPB0596_30000); urease subunit gamma: ureA (TPB0596_30010).
  Urea => Urea-1-carboxylate. ATP + Urea + HCO3- <=> ADP + Orthophosphate + Urea-1-carboxylate (R00774, EC 6.3.4.6). Catalysed by urea/guanidine carboxylase: TPB0596_30090.
  Urea-1-carboxylate => CO2. Urea-1-carboxylate + H2O <=> 2 CO2 + 2 Ammonia (R00005, EC 3.5.1.54). Catalysed by allophanate hydrolase: atzF (TPB0596_30080).
  Urea => HCO3-. Urea + 2 H2O <=> HCO3- + 2 Ammonia (R13420, EC 3.5.1.5). Catalysed by urease subunit alpha: ureC; urease subunit beta: ureB; urease subunit gamma: ureA.
  ATP + Guanidine + HCO3- <=> ADP + Orthophosphate + Carboxyguanidine (R13626, EC 6.3.4.26). Catalysed by urea/guanidine carboxylase: TPB0596_30090.
  Carboxyguanidine + H2O <=> Urea-1-carboxylate + Ammonia (R13628, EC 3.5.1.140). Catalysed by carboxyguanidine deiminase: TPB0596_30110; carboxyguanidine deiminase: TPB0596_30100.

Compounds on the reference map, across all species:
CO2; Urea; HCO3-; Urea-1-carboxylate; Cyanamide; Atrazine; Hydroxyatrazine; N-Isopropylammelide; Cyanuric acid; Biuret; Deisopropylatrazine; Deisopropylhydroxyatrazine; N-Ethylammelide; Deethylatrazine; Deisopropyldeethylatrazine; Ammeline; Ammelide; 2-Chloro-4-hydroxy-6-amino-1,3,5-triazine; Melamine; Cyromazine; N-Cyclopropylammeline; N-Cyclopropylammelide; 1-Carboxybiuret; Urea-1,3-dicarboxylate

The pathway described above: Atrazine degradation - Tsukamurella pulmonis
KEGG pathway tpul00791
Class: Metabolism > Xenobiotics biodegradation and metabolism
